Organism: Daucus carota
Source: MapMan bin assignment (PLAZA 5.0)

Genes assigned to this bin (7):
DCAR_002223, DCAR_002225, DCAR_004907, DCAR_011872, DCAR_013534, DCAR_031840, DCAR_031843

MapMan bin: Protein homeostasis > proteolysis > protease inhibitor activities > Cystatin protease inhibitor
Identifier: 19.4.6.5
Parent bin: Protein homeostasis > proteolysis > protease inhibitor activities
